misc > cytochrome P450;misc > misc2;C1-metabolism > 5-formyltetrahydrofolate cyclo-ligase;hormone metabolism
Chlamydomonas reinhardtii, MapMan bin assignment (MapMan 3, JGI v5.5)

Parent bin: misc > cytochrome P450;misc > misc2;C1-metabolism
Child terms with annotated genes: misc > cytochrome P450;misc > misc2;C1-metabolism > 5-formyltetrahydrofolate cyclo-ligase;hormone metabolism > auxin (1)

misc > cytochrome P450;misc > misc2;C1-metabolism > 5-formyltetrahydrofolate cyclo-ligase;hormone metabolism > auxin (1):
CHLRE_01g054250v5
